Clusters of the STRING functional association network
Organism: Diploscapter pachys
Each line gives the genes, then the name.

WR25_01524 (Peptidase A1 domain-containing protein); WR25_23628 (Uncharacterized protein); WR25_17599 (Pept_C1 domain-containing protein); WR25_08867 (Pept_C1 domain-containing protein); WR25_08868 (Uncharacterized protein); WR25_07125 (Uncharacterized protein); WR25_25536 (Uncharacterized protein); WR25_06832 (Pept_C1 domain-containing protein); WR25_18197 (Uncharacterized protein); WR25_05623 (Peptidase A1 domain-containing protein); WR25_05622 (Peptidase A1 domain-containing protein); WR25_12548 (Pept_C1 domain-containing protein); WR25_26241 (Peptidase A1 domain-containing protein); WR25_18493 (Peptidase A1 domain-containing protein); WR25_19302 (Saposin B-type domain-containing protein); WR25_15197 (Peptidase A1 domain-containing protein); WR25_24125 (Uncharacterized protein); WR25_02833 (Peptidase A1 domain-containing protein); WR25_21381 (Peptidase A1 domain-containing protein); WR25_02970 (Peptidase A1 domain-containing protein); WR25_05379 (Uncharacterized protein); WR25_05366 (Pept_C1 domain-containing protein); WR25_00056 (Carboxypeptidase); WR25_16296 (Pept_C1 domain-containing protein); WR25_21040 (Peptidase A1 domain-containing protein); WR25_11643 (Uncharacterized protein); WR25_07428 (Uncharacterized protein); WR25_19337 (Peptidase A1 domain-containing protein); WR25_19088 (Peptidase A1 domain-containing protein); WR25_23887 (Uncharacterized protein); WR25_23894 (Pept_C1 domain-containing protein); WR25_19281 (Uncharacterized protein); WR25_18226 (Peptidase A1 domain-containing protein); WR25_24451 (Peptidase A1 domain-containing protein); WR25_16894 (Uncharacterized protein); WR25_24304 (Saposin B-type domain-containing protein); WR25_02795 (Pept_C1 domain-containing protein); WR25_24195 (Uncharacterized protein) -> Cysteine peptidase, histidine active site, and Peptidase family A1 domain
WR25_01524 (Peptidase A1 domain-containing protein); WR25_23628 (Uncharacterized protein); WR25_17599 (Pept_C1 domain-containing protein); WR25_08867 (Pept_C1 domain-containing protein); WR25_08868 (Uncharacterized protein); WR25_07125 (Uncharacterized protein); WR25_25536 (Uncharacterized protein); WR25_06832 (Pept_C1 domain-containing protein); WR25_18197 (Uncharacterized protein); WR25_05623 (Peptidase A1 domain-containing protein); WR25_12548 (Pept_C1 domain-containing protein); WR25_26241 (Peptidase A1 domain-containing protein); WR25_18493 (Peptidase A1 domain-containing protein); WR25_19302 (Saposin B-type domain-containing protein); WR25_15197 (Peptidase A1 domain-containing protein); WR25_24125 (Uncharacterized protein); WR25_02833 (Peptidase A1 domain-containing protein); WR25_21381 (Peptidase A1 domain-containing protein); WR25_02970 (Peptidase A1 domain-containing protein); WR25_05379 (Uncharacterized protein); WR25_05366 (Pept_C1 domain-containing protein); WR25_16296 (Pept_C1 domain-containing protein); WR25_21040 (Peptidase A1 domain-containing protein); WR25_07428 (Uncharacterized protein); WR25_19337 (Peptidase A1 domain-containing protein); WR25_19088 (Peptidase A1 domain-containing protein); WR25_23894 (Pept_C1 domain-containing protein); WR25_19281 (Uncharacterized protein); WR25_18226 (Peptidase A1 domain-containing protein); WR25_24304 (Saposin B-type domain-containing protein); WR25_02795 (Pept_C1 domain-containing protein); WR25_24195 (Uncharacterized protein) -> Cysteine peptidase, histidine active site, and Peptidase family A1 domain
WR25_01524 (Peptidase A1 domain-containing protein); WR25_23628 (Uncharacterized protein); WR25_17599 (Pept_C1 domain-containing protein); WR25_08867 (Pept_C1 domain-containing protein); WR25_08868 (Uncharacterized protein); WR25_25536 (Uncharacterized protein); WR25_06832 (Pept_C1 domain-containing protein); WR25_18197 (Uncharacterized protein); WR25_12548 (Pept_C1 domain-containing protein); WR25_26241 (Peptidase A1 domain-containing protein); WR25_18493 (Peptidase A1 domain-containing protein); WR25_19302 (Saposin B-type domain-containing protein); WR25_15197 (Peptidase A1 domain-containing protein); WR25_24125 (Uncharacterized protein); WR25_02833 (Peptidase A1 domain-containing protein); WR25_16296 (Pept_C1 domain-containing protein); WR25_21040 (Peptidase A1 domain-containing protein); WR25_07428 (Uncharacterized protein); WR25_19337 (Peptidase A1 domain-containing protein); WR25_19088 (Peptidase A1 domain-containing protein); WR25_23894 (Pept_C1 domain-containing protein); WR25_19281 (Uncharacterized protein); WR25_02795 (Pept_C1 domain-containing protein) -> Cysteine peptidase, histidine active site, and Necrotic cell death
WR25_01524 (Peptidase A1 domain-containing protein); WR25_23628 (Uncharacterized protein); WR25_17599 (Pept_C1 domain-containing protein); WR25_08867 (Pept_C1 domain-containing protein); WR25_08868 (Uncharacterized protein); WR25_25536 (Uncharacterized protein); WR25_06832 (Pept_C1 domain-containing protein); WR25_18197 (Uncharacterized protein); WR25_26241 (Peptidase A1 domain-containing protein); WR25_18493 (Peptidase A1 domain-containing protein); WR25_15197 (Peptidase A1 domain-containing protein); WR25_24125 (Uncharacterized protein); WR25_02833 (Peptidase A1 domain-containing protein); WR25_21040 (Peptidase A1 domain-containing protein); WR25_07428 (Uncharacterized protein); WR25_19337 (Peptidase A1 domain-containing protein); WR25_02795 (Pept_C1 domain-containing protein) -> Cysteine peptidase, histidine active site, and Necrotic cell death
WR25_01524 (Peptidase A1 domain-containing protein); WR25_17599 (Pept_C1 domain-containing protein); WR25_08867 (Pept_C1 domain-containing protein); WR25_25536 (Uncharacterized protein); WR25_18197 (Uncharacterized protein); WR25_26241 (Peptidase A1 domain-containing protein); WR25_15197 (Peptidase A1 domain-containing protein); WR25_24125 (Uncharacterized protein); WR25_02833 (Peptidase A1 domain-containing protein); WR25_21040 (Peptidase A1 domain-containing protein); WR25_02795 (Pept_C1 domain-containing protein) -> Papain-like cysteine endopeptidase, and Necrotic cell death
WR25_17599 (Pept_C1 domain-containing protein); WR25_18197 (Uncharacterized protein); WR25_26241 (Peptidase A1 domain-containing protein); WR25_15197 (Peptidase A1 domain-containing protein); WR25_02833 (Peptidase A1 domain-containing protein) -> Necrotic cell death, and Phagolysosome
WR25_07125 (Uncharacterized protein); WR25_05623 (Peptidase A1 domain-containing protein); WR25_02970 (Peptidase A1 domain-containing protein); WR25_05379 (Uncharacterized protein); WR25_05366 (Pept_C1 domain-containing protein); WR25_18226 (Peptidase A1 domain-containing protein) -> Cysteine peptidase, asparagine active site, and Xylanase inhibitor N-terminal
WR25_19015 (Uncharacterized protein); WR25_21577 (SH3 domain-containing protein); WR25_21578 (LIM zinc-binding domain-containing protein); WR25_17828 (Uncharacterized protein); WR25_11672 (Uncharacterized protein); WR25_03589 (Uncharacterized protein) -> Tropomodulin, and Nebulin repeat
WR25_16436 (Uncharacterized protein); WR25_05472 (Pept_C1 domain-containing protein); WR25_12077 (Uncharacterized protein); WR25_01130 (Uncharacterized protein); WR25_21763 (3-hydroxyanthranilate 3,4-dioxygenase) -> Mixed, incl. 3-hydroxyanthranilic acid dioxygenase, and Papain family cysteine protease
WR25_04697 (Uncharacterized protein); WR25_10768 (Peptidase A1 domain-containing protein); WR25_24987 (SERPIN domain-containing protein); WR25_02017 (L-type lectin-like domain-containing protein); WR25_24708 (Pept_C1 domain-containing protein) -> Mixed, incl. Ubiquitin-conjugating enzyme E2-binding protein, and Mannose binding
WR25_13058 (EGF-like domain-containing protein); WR25_23244 (Carboxypeptidase); WR25_26064 (ENDO3c domain-containing protein); WR25_19403 (Uncharacterized protein); WR25_26632 (Carboxypeptidase); WR25_12029 (Doublecortin domain-containing protein); WR25_21795 (Uncharacterized protein); WR25_03698 (Ammonium transporter); WR25_24364 (Uncharacterized protein); WR25_24202 (Carboxypeptidase) -> Mixed, incl. Carboxypeptidase, and 8-oxoguanine DNA glycosylase, N-terminal
WR25_26064 (ENDO3c domain-containing protein); WR25_26632 (Carboxypeptidase); WR25_12029 (Doublecortin domain-containing protein); WR25_21795 (Uncharacterized protein); WR25_24364 (Uncharacterized protein) -> Mixed, incl. 8-oxoguanine DNA glycosylase, N-terminal, and Serine carboxypeptidase S28, SKS domain
WR25_17160 (Carboxypeptidase); WR25_12652 (Carboxypeptidase); WR25_12651 (Uncharacterized protein); WR25_24058 (Uncharacterized protein); WR25_18458 (Uncharacterized protein) -> Nucleoside transporter, and Serine carboxypeptidase
WR25_00210 (G_PROTEIN_RECEP_F1_2 domain-containing protein); WR25_13877 (Uncharacterized protein); WR25_06475 (Carboxypeptidase); WR25_24434 (G_PROTEIN_RECEP_F1_2 domain-containing protein); WR25_02393 (Uncharacterized protein) -> Serine carboxypeptidases, histidine active site, and Neuropeptide signaling pathway
WR25_17574 (TMEM132 domain-containing protein); WR25_23008 (TMEM132 domain-containing protein); WR25_14549 (Uncharacterized protein); WR25_14550 (Uncharacterized protein); WR25_14548 (Uncharacterized protein); WR25_14551 (Uncharacterized protein); WR25_09321 (Uncharacterized protein); WR25_09320 (Uncharacterized protein); WR25_16876 (Uncharacterized protein); WR25_16875 (Uncharacterized protein); WR25_20305 (Uncharacterized protein) -> Deoxyribonuclease II
WR25_14548 (Uncharacterized protein); WR25_14551 (Uncharacterized protein); WR25_09321 (Uncharacterized protein); WR25_16876 (Uncharacterized protein); WR25_20305 (Uncharacterized protein) -> Deoxyribonuclease II
WR25_12361 (Peptidase_S9 domain-containing protein); WR25_01849 (Uncharacterized protein); WR25_22967 (Uncharacterized protein); WR25_12511 (Peptidase_S9 domain-containing protein); WR25_02908 (Uncharacterized protein); WR25_21372 (Uncharacterized protein); WR25_07025 (Galectin); WR25_00864 (Peptidase_M3 domain-containing protein); WR25_12459 (Abhydrolase_3 domain-containing protein); WR25_04186 (Uncharacterized protein); WR25_23360 (Peptidase_S9 domain-containing protein); WR25_26078 (Peptidase_M3 domain-containing protein); WR25_07549 (Abhydrolase_3 domain-containing protein); WR25_17270 (Peptidase_M3 domain-containing protein); WR25_11686 (Peptidase_M3 domain-containing protein); WR25_19222 (Uncharacterized protein); WR25_20042 (Peptidase_M3 domain-containing protein); WR25_10015 (Uncharacterized protein); WR25_22641 (Uncharacterized protein); WR25_18299 (Uncharacterized protein); WR25_08261 (Uncharacterized protein); WR25_24247 (Uncharacterized protein); WR25_09837 (Peptidase A1 domain-containing protein); WR25_07146 (Peptidase_M3 domain-containing protein) -> Mixed, incl. Peptidase M3A/M3B, and Peptidase S9, prolyl oligopeptidase, catalytic domain
WR25_01849 (Uncharacterized protein); WR25_22967 (Uncharacterized protein); WR25_02908 (Uncharacterized protein); WR25_21372 (Uncharacterized protein); WR25_00864 (Peptidase_M3 domain-containing protein); WR25_12459 (Abhydrolase_3 domain-containing protein); WR25_04186 (Uncharacterized protein); WR25_23360 (Peptidase_S9 domain-containing protein); WR25_26078 (Peptidase_M3 domain-containing protein); WR25_07549 (Abhydrolase_3 domain-containing protein); WR25_17270 (Peptidase_M3 domain-containing protein); WR25_11686 (Peptidase_M3 domain-containing protein); WR25_19222 (Uncharacterized protein); WR25_20042 (Peptidase_M3 domain-containing protein); WR25_22641 (Uncharacterized protein); WR25_18299 (Uncharacterized protein); WR25_24247 (Uncharacterized protein); WR25_09837 (Peptidase A1 domain-containing protein); WR25_07146 (Peptidase_M3 domain-containing protein) -> Mixed, incl. Peptidase M3A/M3B, and Peptidase M16, middle/third domain
WR25_01849 (Uncharacterized protein); WR25_22967 (Uncharacterized protein); WR25_00864 (Peptidase_M3 domain-containing protein); WR25_04186 (Uncharacterized protein); WR25_26078 (Peptidase_M3 domain-containing protein); WR25_07549 (Abhydrolase_3 domain-containing protein); WR25_17270 (Peptidase_M3 domain-containing protein); WR25_11686 (Peptidase_M3 domain-containing protein); WR25_20042 (Peptidase_M3 domain-containing protein); WR25_22641 (Uncharacterized protein); WR25_07146 (Peptidase_M3 domain-containing protein) -> Peptidase M3A/M3B, and Pyroglutamyl peptidase
WR25_00864 (Peptidase_M3 domain-containing protein); WR25_26078 (Peptidase_M3 domain-containing protein); WR25_07549 (Abhydrolase_3 domain-containing protein); WR25_11686 (Peptidase_M3 domain-containing protein); WR25_20042 (Peptidase_M3 domain-containing protein); WR25_07146 (Peptidase_M3 domain-containing protein) -> Neurolysin/Thimet oligopeptidase, domain 2
WR25_02908 (Uncharacterized protein); WR25_21372 (Uncharacterized protein); WR25_23360 (Peptidase_S9 domain-containing protein); WR25_19222 (Uncharacterized protein); WR25_18299 (Uncharacterized protein); WR25_09837 (Peptidase A1 domain-containing protein) -> Mixed, incl. Peptidase M16, middle/third domain, and Prolyl oligopeptidase family
WR25_12361 (Peptidase_S9 domain-containing protein); WR25_12511 (Peptidase_S9 domain-containing protein); WR25_07025 (Galectin); WR25_10015 (Uncharacterized protein); WR25_08261 (Uncharacterized protein) -> Dipeptidylpeptidase IV, N-terminal domain, and Acylamino-acid-releasing enzyme, N-terminal domain
WR25_14356 (Uncharacterized protein); WR25_12146 (Peptidase A1 domain-containing protein); WR25_11892 (Uncharacterized protein); WR25_13967 (Uncharacterized protein); WR25_11882 (Protein kish); WR25_18931 (Uncharacterized protein); WR25_09896 (Peptidase A1 domain-containing protein); WR25_17158 (GB1/RHD3-type G domain-containing protein); WR25_04384 (GB1/RHD3-type G domain-containing protein); WR25_26431 (MIT domain-containing protein); WR25_10411 (MIT domain-containing protein); WR25_16929 (Reticulon-like protein); WR25_26899 (GB1/RHD3-type G domain-containing protein); WR25_01040 (GB1/RHD3-type G domain-containing protein); WR25_19444 (AAA domain-containing protein); WR25_15134 (Protein YIPF); WR25_18742 (GB1/RHD3-type G domain-containing protein); WR25_21652 (Receptor expression-enhancing protein); WR25_19368 (Uncharacterized protein); WR25_17606 (Reticulon-like protein); WR25_00770 (NTP_transferase domain-containing protein); WR25_20099 (GB1/RHD3-type G domain-containing protein); WR25_24785 (Receptor expression-enhancing protein); WR25_02441 (Receptor expression-enhancing protein); WR25_18021 (Uncharacterized protein); WR25_19204 (Receptor expression-enhancing protein); WR25_17680 (ZnF_CDGSH domain-containing protein); WR25_23669 (GB1/RHD3-type G domain-containing protein); WR25_18765 (GB1/RHD3-type G domain-containing protein); WR25_22723 (Uncharacterized protein); WR25_12810 (Zinc_ribbon_10 domain-containing protein); WR25_13874 (Uncharacterized protein); WR25_04892 (Uncharacterized protein); WR25_16793 (Uncharacterized protein); WR25_24687 (Uncharacterized protein); WR25_08492 (Protein YIPF); WR25_08287 (Uncharacterized protein); WR25_15124 (Uncharacterized protein); WR25_00293 (RDD domain-containing protein); WR25_15415 (Protein kish); WR25_06024 (GB1/RHD3-type G domain-containing protein); WR25_08942 (Uncharacterized protein); WR25_23464 (Uncharacterized protein); WR25_15393 (Receptor expression-enhancing protein); WR25_12497 (Uncharacterized protein); WR25_01614 (Uncharacterized protein); WR25_02798 (GB1/RHD3-type G domain-containing protein) -> Mixed, incl. Guanylate-binding protein, N-terminal, and TB2/DP1, HVA22 family
WR25_12146 (Peptidase A1 domain-containing protein); WR25_11882 (Protein kish); WR25_18931 (Uncharacterized protein); WR25_09896 (Peptidase A1 domain-containing protein); WR25_16929 (Reticulon-like protein); WR25_15134 (Protein YIPF); WR25_21652 (Receptor expression-enhancing protein); WR25_17606 (Reticulon-like protein); WR25_24785 (Receptor expression-enhancing protein); WR25_02441 (Receptor expression-enhancing protein); WR25_18021 (Uncharacterized protein); WR25_19204 (Receptor expression-enhancing protein); WR25_22723 (Uncharacterized protein); WR25_12810 (Zinc_ribbon_10 domain-containing protein); WR25_13874 (Uncharacterized protein); WR25_08492 (Protein YIPF); WR25_15124 (Uncharacterized protein); WR25_15415 (Protein kish); WR25_23464 (Uncharacterized protein); WR25_15393 (Receptor expression-enhancing protein); WR25_01614 (Uncharacterized protein) -> Mixed, incl. TB2/DP1, HVA22 family, and Regulation of amyloid-beta formation
WR25_12146 (Peptidase A1 domain-containing protein); WR25_09896 (Peptidase A1 domain-containing protein); WR25_16929 (Reticulon-like protein); WR25_21652 (Receptor expression-enhancing protein); WR25_17606 (Reticulon-like protein); WR25_24785 (Receptor expression-enhancing protein); WR25_18021 (Uncharacterized protein); WR25_19204 (Receptor expression-enhancing protein); WR25_12810 (Zinc_ribbon_10 domain-containing protein); WR25_13874 (Uncharacterized protein); WR25_23464 (Uncharacterized protein) -> Regulation of amyloid-beta formation, and TB2/DP1, HVA22 family
WR25_16929 (Reticulon-like protein); WR25_21652 (Receptor expression-enhancing protein); WR25_17606 (Reticulon-like protein); WR25_19204 (Receptor expression-enhancing protein); WR25_12810 (Zinc_ribbon_10 domain-containing protein) -> Endoplasmic reticulum tubular network, and Reticulon
WR25_11882 (Protein kish); WR25_18931 (Uncharacterized protein); WR25_15134 (Protein YIPF); WR25_02441 (Receptor expression-enhancing protein); WR25_22723 (Uncharacterized protein); WR25_08492 (Protein YIPF); WR25_15124 (Uncharacterized protein); WR25_15415 (Protein kish); WR25_15393 (Receptor expression-enhancing protein); WR25_01614 (Uncharacterized protein) -> Mixed, incl. Yos1-like, and Yif1 family
WR25_18931 (Uncharacterized protein); WR25_15134 (Protein YIPF); WR25_02441 (Receptor expression-enhancing protein); WR25_08492 (Protein YIPF); WR25_01614 (Uncharacterized protein) -> Yif1 family, and Protein Yip1/4-like
WR25_05009 (Uncharacterized protein); WR25_23261 (Uncharacterized protein); WR25_17452 (Uncharacterized protein); WR25_03453 (Protein kinase domain-containing protein); WR25_16485 (Uncharacterized protein); WR25_06142 (Protein kinase domain-containing protein); WR25_19544 (Uncharacterized protein); WR25_19554 (Protein kinase domain-containing protein); WR25_10589 (Uncharacterized protein); WR25_10600 (Protein kinase domain-containing protein); WR25_14685 (Uncharacterized protein); WR25_01783 (Cyclic nucleotide-binding domain-containing protein); WR25_11331 (Uncharacterized protein); WR25_00654 (Uncharacterized protein); WR25_23787 (Uncharacterized protein); WR25_24548 (Uncharacterized protein); WR25_01426 (Peptidylprolyl isomerase); WR25_19663 (CaMKII_AD domain-containing protein); WR25_19667 (Protein kinase domain-containing protein); WR25_09494 (Uncharacterized protein); WR25_11029 (Uncharacterized protein); WR25_03557 (Uncharacterized protein); WR25_07367 (Uncharacterized protein); WR25_25225 (Uncharacterized protein); WR25_07750 (Uncharacterized protein); WR25_01602 (Uncharacterized protein); WR25_11811 (Protein kinase domain-containing protein); WR25_11829 (Uncharacterized protein); WR25_12665 (Protein kinase domain-containing protein); WR25_24343 (Phosphorylase b kinase regulatory subunit); WR25_01197 (Phosphorylase b kinase regulatory subunit); WR25_07276 (Uncharacterized protein); WR25_21924 (SER_THR_PHOSPHATASE domain-containing protein); WR25_21925 (Uncharacterized protein); WR25_21933 (Uncharacterized protein); WR25_23071 (Uncharacterized protein); WR25_20320 (Uncharacterized protein); WR25_23859 (Uncharacterized protein); WR25_06342 (Uncharacterized protein); WR25_05522 (EF-hand domain-containing protein); WR25_09333 (Uncharacterized protein); WR25_10127 (Phosphorylase b kinase regulatory subunit); WR25_08239 (EF-hand domain-containing protein); WR25_07110 (Uncharacterized protein); WR25_03384 (Serine/threonine-protein phosphatase); WR25_03385 (Uncharacterized protein); WR25_02388 (Protein kinase domain-containing protein); WR25_02387 (Protein kinase domain-containing protein); WR25_09097 (Uncharacterized protein); WR25_17764 (Uncharacterized protein); WR25_07902 (Uncharacterized protein); WR25_24401 (Protein kinase domain-containing protein); WR25_19653 (EF-hand domain-containing protein); WR25_14284 (Protein kinase domain-containing protein); WR25_27153 (EF-hand domain-containing protein); WR25_06744 (EF-hand domain-containing protein); WR25_10869 (Protein kinase domain-containing protein) -> Calcium signaling pathway, and Recoverin family
WR25_05009 (Uncharacterized protein); WR25_23261 (Uncharacterized protein); WR25_17452 (Uncharacterized protein); WR25_03453 (Protein kinase domain-containing protein); WR25_16485 (Uncharacterized protein); WR25_06142 (Protein kinase domain-containing protein); WR25_19544 (Uncharacterized protein); WR25_10589 (Uncharacterized protein); WR25_01783 (Cyclic nucleotide-binding domain-containing protein); WR25_11331 (Uncharacterized protein); WR25_00654 (Uncharacterized protein); WR25_23787 (Uncharacterized protein); WR25_24548 (Uncharacterized protein); WR25_01426 (Peptidylprolyl isomerase); WR25_19663 (CaMKII_AD domain-containing protein); WR25_19667 (Protein kinase domain-containing protein); WR25_11029 (Uncharacterized protein); WR25_03557 (Uncharacterized protein); WR25_07367 (Uncharacterized protein); WR25_25225 (Uncharacterized protein); WR25_07750 (Uncharacterized protein); WR25_01602 (Uncharacterized protein); WR25_11811 (Protein kinase domain-containing protein); WR25_12665 (Protein kinase domain-containing protein); WR25_07276 (Uncharacterized protein); WR25_21924 (SER_THR_PHOSPHATASE domain-containing protein); WR25_21925 (Uncharacterized protein); WR25_21933 (Uncharacterized protein); WR25_23071 (Uncharacterized protein); WR25_20320 (Uncharacterized protein); WR25_23859 (Uncharacterized protein); WR25_06342 (Uncharacterized protein); WR25_05522 (EF-hand domain-containing protein); WR25_09333 (Uncharacterized protein); WR25_08239 (EF-hand domain-containing protein); WR25_07110 (Uncharacterized protein); WR25_03384 (Serine/threonine-protein phosphatase); WR25_03385 (Uncharacterized protein); WR25_02388 (Protein kinase domain-containing protein); WR25_02387 (Protein kinase domain-containing protein); WR25_09097 (Uncharacterized protein); WR25_17764 (Uncharacterized protein); WR25_07902 (Uncharacterized protein); WR25_24401 (Protein kinase domain-containing protein); WR25_19653 (EF-hand domain-containing protein); WR25_14284 (Protein kinase domain-containing protein); WR25_27153 (EF-hand domain-containing protein); WR25_10869 (Protein kinase domain-containing protein) -> Mixed, incl. Recoverin family, and Calcium-mediated signaling
WR25_14356 (Uncharacterized protein); WR25_13967 (Uncharacterized protein); WR25_17158 (GB1/RHD3-type G domain-containing protein); WR25_04384 (GB1/RHD3-type G domain-containing protein); WR25_26431 (MIT domain-containing protein); WR25_10411 (MIT domain-containing protein); WR25_26899 (GB1/RHD3-type G domain-containing protein); WR25_01040 (GB1/RHD3-type G domain-containing protein); WR25_19444 (AAA domain-containing protein); WR25_18742 (GB1/RHD3-type G domain-containing protein); WR25_00770 (NTP_transferase domain-containing protein); WR25_20099 (GB1/RHD3-type G domain-containing protein); WR25_17680 (ZnF_CDGSH domain-containing protein); WR25_23669 (GB1/RHD3-type G domain-containing protein); WR25_18765 (GB1/RHD3-type G domain-containing protein); WR25_16793 (Uncharacterized protein); WR25_24687 (Uncharacterized protein); WR25_08287 (Uncharacterized protein); WR25_06024 (GB1/RHD3-type G domain-containing protein); WR25_08942 (Uncharacterized protein); WR25_12497 (Uncharacterized protein); WR25_02798 (GB1/RHD3-type G domain-containing protein) -> Mixed, incl. Guanylate-binding protein, N-terminal, and Magnesium ion transmembrane transport
WR25_13967 (Uncharacterized protein); WR25_04384 (GB1/RHD3-type G domain-containing protein); WR25_26431 (MIT domain-containing protein); WR25_10411 (MIT domain-containing protein); WR25_26899 (GB1/RHD3-type G domain-containing protein); WR25_01040 (GB1/RHD3-type G domain-containing protein); WR25_19444 (AAA domain-containing protein); WR25_18742 (GB1/RHD3-type G domain-containing protein); WR25_20099 (GB1/RHD3-type G domain-containing protein); WR25_17680 (ZnF_CDGSH domain-containing protein); WR25_23669 (GB1/RHD3-type G domain-containing protein); WR25_18765 (GB1/RHD3-type G domain-containing protein); WR25_16793 (Uncharacterized protein); WR25_08287 (Uncharacterized protein); WR25_06024 (GB1/RHD3-type G domain-containing protein); WR25_08942 (Uncharacterized protein); WR25_02798 (GB1/RHD3-type G domain-containing protein) -> Guanylate-binding protein, N-terminal, and Spartin-like
